A KEGG organism pathway
Organism: Corynebacterium tuberculostearicum (Prokaryotes > Bacteria > Actinomycetota > Corynebacterium)
Genes are placed on KEGG's reference pathway by orthology. The organism may not use every step.

## Reactions
Dolichyl phosphate D-mannose + [Protein]-L-serine => (Man)1 (Ser/Thr)1. Dolichyl phosphate D-mannose + [Protein]-L-serine <=> Dolichyl phosphate + G13027 (R07620, EC 2.4.1.109). Catalysed by dolichyl-phosphate-mannose-protein mannosyltransferase: I6I74_08960.

Name of this pathway: Mannose type O-glycan biosynthesis - Corynebacterium tuberculostearicum
KEGG pathway ctub00515
Class: Metabolism > Glycan biosynthesis and metabolism
